One subsystem of EMBL GEMs Jeotgalicoccus halophilus CGMCC 1 8911, a genome-scale metabolic model of Jeotgalicoccus halophilus CGMCC 1 8911: 4 reactions and 3 genes.
The model file names no subsystems; reactions are grouped by the subsystem or pathway that their identifiers have in BiGG, VMH, KEGG or MetaCyc, so a group may be only a fragment of its pathway.

1. Methylglyoxal synthase, EC 4.2.3.3
   Dihydroxyacetone phosphate → Methylglyoxal + Phosphate  (cytosol)
   Genes: WP_092596352.1 (can also be spontaneous)

2. L-Lactaldehyde:NADP+ 1-oxidoreductase, EC 1.2.1.49
   H+ + Methylglyoxal + NADPH → L-Lactaldehyde + NADP+  (cytosol)

3. Lactoylglutathione lyase, EC 4.4.1.5
   Reduced glutathione + Methylglyoxal → (R)-S-Lactoylglutathione  (cytosol)
   Genes: WP_092595591.1

4. Hydroxyacylglutathione hydrolase, EC 3.1.2.6
   H2O + (R)-S-Lactoylglutathione → Reduced glutathione + H+ + D-Lactate  (cytosol)
   Genes: WP_092594558.1

Genes: WP_092594558.1, WP_092595591.1, WP_092596352.1

Subsystem: Methylglyoxal Metabolism